Bone morphogenic protein signaling and regulation
Organism: Canis familiaris. WikiPathways WP1425.
This pathway was inferred from Homo sapiens pathway WP1425.gpml (WP1425_r141002) with a 100.0% conversion rate.
Classified as: Bone morphogenetic proteins signaling pathway

"BMP signals are mediated by type I and II BMP receptors and their downstream molecules Smad1, 5 and 8. Phosphorylated Smad1, 5 and 8 proteins form a complex with Smad4 and then are translocated into the nucleus where they interact with other transcription factors, such as Runx2 in osteoblasts." Chen 2004.

Proteins on this pathway have targeted assays available via the CPTAC Assay Portal.

Interactions (the order is not curated; it follows the arrows of the diagram):
1. NOG inhibits BMP2
2. BMP2 leads to BMPR1A
3. BMP2 leads to BMPR2
4. SMAD1 leads to SMAD1
5. (TOB1, TOB2) inhibits SMAD1
6. SMAD6:SMURF1 complex leads to SMAD6:SMURF1 complex
7. SMAD6:SMURF1 complex leads to SMURF1
8. SMAD6:SMURF1 complex inhibits BMPR1A:SMAD1:BMPR1B complex
9. SMURF1 inhibits SMAD1
10. RUNX2:SMAD1 complex -> Target genes (transcription/translation)
11. SMURF1 inhibits RUNX2

Genes and proteins (12): RUNX2, SMAD6, SMURF1, TOB1, SMAD1, BMPR1A, NOG, BMPR2, SMAD4, BMP2, TOB2, BMPR1B

Diagram labels: Cytoplasm; Nucleus; OSE2 binding sites
References:
- Chen D et al. (2004) Bone morphogenetic proteins. Growth Factors. PMID 15621726